Translation factors in Aquirufa nivalisilvae HME7025

Genome GCF_003143535.1 (Bacteroidota); 11 of 21 orthologous groups present.

- TufA, Translation elongation factor EF-Tu, a GTPase (COG0050): HME7025_RS01625 (WP_109321965.1, 395 aa)
- Pth, Peptidyl-tRNA hydrolase (COG0193; EC 3.1.1.29): HME7025_RS08420 (WP_109323205.1, 186 aa)
- PrfA, Protein chain release factor RF1 (COG0216): HME7025_RS01785 (WP_109321993.1, 356 aa)
- Efp, Translation elongation factor P (EF-P)/translation initiation factor 5A (eIF-5A) (COG0231): HME7025_RS03105 (WP_109322240.1, 187 aa)
- Tsf, Translation elongation factor EF-Ts (COG0264): HME7025_RS03075 (WP_109322234.1, 277 aa)
- InfC, Translation initiation factor IF-3 (COG0290): HME7025_RS07435 (WP_109323029.1, 186 aa)
- InfA, Translation initiation factor IF-1 (COG0361): HME7025_RS12085 (WP_092013982.1, 72 aa)
- FusA, Translation elongation factor EF-G, a GTPase (COG0480): HME7025_RS01865 (WP_109322008.1, 697 aa)
- InfB, Translation initiation factor IF-2, a GTPase (COG0532): HME7025_RS10820 (WP_109323921.1, 934 aa)
- PrfB, Protein chain release factor PrfB (COG1186): HME7025_RS11030 (WP_109323975.1, 357 aa)
- PrfC, Peptide chain release factor RF-3 (COG4108): HME7025_RS03520 (WP_109322319.1, 530 aa)
Not found in this genome: SUI1 (COG0023), SUI2 (COG1093), GCD2 (COG1184), eRF1 (COG1503), GCD7 (COG1601), TIF6 (COG1976), EFB1 (COG2092), SelB (COG3276), TEF1 (COG5256), GCD11 (COG5257)
